# Chromatin organisation > nucleosome remodeling > INO80 chromatin remodeling complex > ATPase component Ino80

Organism: Sequoiadendron giganteum
Source: MapMan bin assignment (PLAZA 5.0)

Genes assigned to this bin (1):
- SEGI_10397

Identifier: 12.4.3.1
Parent bin: Chromatin organisation > nucleosome remodeling > INO80 chromatin remodeling complex
